MapMan bin: Chromatin organisation > histone chaperone activities > FACT histone chaperone complex > component SPT16
Species: Oryza sativa ssp. japonica
Database: MapMan bin assignment (PLAZA 5.0)
Identifier: 12.2.2.1
Parent bin: Chromatin organisation > histone chaperone activities > FACT histone chaperone complex

Genes assigned to this bin (2):
- LOC4352155 (FACT complex subunit SPT16-like)
- LOC4335478 (FACT complex subunit SPT16-like)
